Carbohydrate-active enzymes of one genome, by CAZy family (locus or protein name [GenBank protein]).
Glycoside Hydrolases (GH) in 35 proteins; GlycosylTransferases (GT) in 60 proteins; Polysaccharide Lyases (PL) in 1 proteins; Carbohydrate Esterases (CE) in 4 proteins; Carbohydrate-Binding Modules (CBM) in 8 proteins

GH2 (1): BKK81_21715 [AOZ01964.1]
GH3 (3): BKK81_22805 [AOZ03890.1]; BKK81_23045 [AOZ03901.1]; BKK81_14565 [AOZ00321.1]
GH8 (1): BKK81_30180 [AOZ03349.1]
GH13 (2): BKK81_26020 [AOZ02665.1]; BKK81_26050 [AOZ02670.1]
GH15 (2): BKK81_04520 [AOY98622.1]; BKK81_26015 [AOZ02664.1]
GH19 (1): BKK81_12150 [AOY99912.1]
GH23 (5): BKK81_03630 [AOY98475.1]; BKK81_17435 [AOZ01401.1]; BKK81_15120 [AOZ00419.1]; BKK81_05210 [AOY98746.1]; BKK81_15830 [AOZ00546.1]
GH23+CBM50 (1): BKK81_14265 [AOZ00279.1]
GH24 (1): BKK81_23595 [AOZ02270.1]
GH33 (1): BKK81_29535 [AOZ03243.1]
GH73 (1): BKK81_32585 [AOZ03742.1]
GH77 (1): BKK81_26035 [AOZ02667.1]
GH102 (1): BKK81_17900 [AOZ00910.1]
GH103 (1): BKK81_07130 [AOY99057.1]
GH148 (1): BKK81_06520 [AOY98949.1]
GH186 (2): BKK81_30520 (MdoG) [AOZ04116.1]; BKK81_22800 (MdoG) [AOZ03889.1]
GHnc (4): BKK81_33265 [AOZ04263.1]; BKK81_05760 [AOZ01146.1]; BKK81_33275 [AOZ04265.1]; BKK81_11000 [AOY99714.1]
GHnc+GH13 (1): BKK81_26055 [AOZ02671.1]
GT2 (22): BKK81_06450 [AOZ01173.1]; BKK81_28825 [AOZ03129.1]; BKK81_07245 [AOY99078.1]; BKK81_22075 [AOZ03863.1]; BKK81_26475 [AOZ02735.1]; BKK81_06695 [AOY98983.1]; BKK81_30515 [AOZ03406.1]; BKK81_30170 [AOZ04105.1]; BKK81_21680 [AOZ01957.1]; BKK81_22520 [AOZ02094.1]; BKK81_07260 [AOY99081.1]; BKK81_16025 [AOZ01375.1]; BKK81_32185 [AOZ03676.1]; BKK81_06455 [AOY98939.1]; BKK81_22515 [AOZ03881.1]; BKK81_21635 [AOZ01949.1]; BKK81_16010 [AOZ01374.1]; BKK81_07255 [AOY99080.1]; BKK81_29965 [AOZ03319.1]; BKK81_26925 [AOZ02813.1]; BKK81_06780 [AOZ01180.1]; BKK81_28680 [AOZ03106.1]
GT4 (9): BKK81_07825 [AOY99176.1]; BKK81_06675 [AOY98979.1]; BKK81_22525 [AOZ03882.1]; BKK81_21650 [AOZ01952.1]; BKK81_15985 [AOZ00573.1]; BKK81_15975 [AOZ00571.1]; BKK81_15965 [AOZ01373.1]; BKK81_21640 [AOZ01950.1]; BKK81_21660 [AOZ01954.1]
GT4+GT2 (1): BKK81_16040 [AOZ00582.1]
GT9 (4): BKK81_10245 [AOY99600.1]; BKK81_15955 [AOZ00568.1]; BKK81_07235 [AOY99077.1]; BKK81_05430 [AOY98782.1]
GT19 (1): BKK81_09800 [AOZ01242.1]
GT20 (1): BKK81_04525 [AOY98623.1]
GT21 (1): BKK81_26455 [AOZ02731.1]
GT26 (1): BKK81_06490 [AOZ01175.1]
GT28 (1): BKK81_17575 [AOZ00859.1]
GT30 (1): BKK81_15950 [AOZ00567.1]
GT35 (1): BKK81_26030 [AOZ02666.1]
GT41 (1): BKK81_24450 [AOZ03942.1]
GT51 (7): BKK81_25190 [AOZ02529.1]; BKK81_00255 [AOY97899.1]; BKK81_31170 [AOZ03513.1]; BKK81_05810 [AOY98844.1]; BKK81_01455 [AOY98108.1]; BKK81_25955 [AOZ02654.1]; BKK81_17200 [AOZ01398.1]
GT83 (1): BKK81_28840 [AOZ03132.1]
GT104 (1): BKK81_14555 [AOZ00319.1]
GT119 (2): BKK81_17580 [AOZ00860.1]; BKK81_02910 [AOY98349.1]
GT121 (2): BKK81_07240 [AOZ01189.1]; BKK81_07250 [AOY99079.1]
GTnc (2): BKK81_16030 [AOZ00580.1]; BKK81_06515 [AOY98948.1]
PLnc (1): BKK81_06330 [AOZ01169.1]
CE4 (2): BKK81_28650 [AOZ03101.1]; BKK81_07720 [AOY99157.1]
CE4+GH153 (1): BKK81_32180 [AOZ03675.1]
CE11 (1): BKK81_17540 [AOZ00852.1]
CBM48+GH13 (3): BKK81_26025 (fragment) [AOZ03994.1]; BKK81_26045 [AOZ02669.1]; BKK81_26040 [AOZ02668.1]
CBM50 (4): BKK81_01595 [AOY98134.1]; BKK81_08670 [AOZ01216.1]; BKK81_07885 [AOY99187.1]; BKK81_13895 [AOZ00214.1]

Together, these records describe Cupriavidus sp. USMAHM13.